Gut microbiome atlas model msp_0653: Riboflavin metabolism
Organism: Muribaculaceae bacterium sp2 (metagenomic species pangenome msp_0653)
10 reactions.
The model file names no subsystems; reactions are grouped by the subsystem or pathway that their identifiers have in BiGG, VMH, KEGG or MetaCyc, so a group may be only a fragment of its pathway.

1. GTP 7,8-8,9-dihydrolase (pyrophosphate-forming), EC 3.5.4.25
   3 H2O + GTP => PPi + Formate + H+ + 2,5-Diamino-6-(5'-phosphoribosylamino)-4-pyrimidineone  (cytosol)

2. 2,5-Diamino-6-hydroxy-4-(5-phosphoribosylamino)-pyrimidine, EC 3.5.4.26
   H2O + H+ + 2,5-Diamino-6-(5'-phosphoribosylamino)-4-pyrimidineone => NH3 + 5-Amino-6--5-phosphoribosylaminouracil  (cytosol)

3. 5-amino-6-(5-phosphoribitylamino)uracil:NADP+ 1'-oxidoreductase, EC 1.1.1.193
   NADPH + H+ + 5-Amino-6--5-phosphoribosylaminouracil => NADP + 5-Amino-6--5-phosphoribitylaminouracil  (cytosol)

4. pyrimidine phosphatase, EC 3.1.3.-
   H2O + 5-Amino-6--5-phosphoribitylaminouracil => Phosphate + H+ + 4--1-D-Ribitylamino-5-aminouracil  (cytosol)

5. 6,7-Dimethyl-8-(1-D-ribityl)lumazine:6,7-dimethyl-8-(1-D-ribityl), EC 2.5.1.9
   4--1-D-Ribitylamino-5-aminouracil + 3-4-dihydroxy-2-butanone4-phosphate <=> 2 H2O + Phosphate + H+ + 6-7-Dimethyl-8--1-D-ribityllumazine  (cytosol)

6. 6,7-Dimethyl-8-(1-D-ribityl)lumazine:6,7-dimethyl-8-(1-D-ribityl), EC 2.5.1.9
   2 6-7-Dimethyl-8--1-D-ribityllumazine => Riboflavin + 4--1-D-Ribitylamino-5-aminouracil  (cytosol)

7. ATP:riboflavin 5'-phosphotransferase, EC 2.7.1.26
   ATP + Riboflavin => ADP + FMN  (cytosol)

8. ATP:FMN adenylyltransferase, EC 2.7.7.2
   ATP + FMN => PPi + FAD  (cytosol)

9. Riboflavin-5-phosphate phosphohydrolase (acid optimum), EC 3.1.3.2
   H2O + FMN => Phosphate + H+ + Riboflavin  (cytosol)

10. 3,4-Dihydroxy-2-butanone 4-phosphate synthase, EC 4.1.99.12
   D-Ribulose5-phosphate => Formate + H+ + 3-4-dihydroxy-2-butanone4-phosphate  (cytosol)